GDP-L-fucose biosynthesis via de novo pathway in Vasconcelosia minhoensis LEGE 07310

Class: Nucleotide-sugar biosynthesis. Proteins placed by automatic annotation (unreviewed entries).

Sub-pathway: GDP-L-fucose from GDP-alpha-D-mannose
Step 2 of 2: GDP-L-fucose synthase (EC 1.1.1.271). Genes: fcl (IQ241_12145, A0A8J7DNE8)
  GDP-beta-L-fucose + NADP(+) = GDP-4-dehydro-alpha-D-rhamnose + NADPH + H(+) [RHEA:18885]
